N(7)-methylguanine-tRNA biosynthesis in Ornithinimicrobium pratense

Class: tRNA modification. Proteins placed by automatic annotation (unreviewed entries).

Member: tRNA (guanine(46)-N(7))-methyltransferase (EC 2.1.1.33). Genes: trmB (FY030_09470, A0A5J6V6U2)
  guanosine(46) in tRNA + S-adenosyl-L-methionine = N(7)-methylguanosine(46) in tRNA + S-adenosyl-L-homocysteine [RHEA:42708]
